EMBL GEMs Methylosarcina lacus LW14: Threonine and Lysine Metabolism
Organism: Methylosarcina lacus LW14
11 reactions and 12 genes.
The model file names no subsystems; reactions are grouped by the subsystem or pathway that their identifiers have in BiGG, VMH, KEGG or MetaCyc, so a group may be only a fragment of its pathway.

reaction | equation | compartment | EC | gene rule | PMID
Aspartate-semialdehyde dehydrogenase | L-Aspartate 4-semialdehyde + NADP+ + Phosphate <=> 4-Phospho-L-aspartate + H+ + NADPH | cytosol | 1.2.1.11 | WP_024296624.1 | -
Aspartate kinase | L-Aspartate + ATP <=> 4-Phospho-L-aspartate + ADP | cytosol | 2.7.2.4 | WP_024297240.1 | -
L-allo-threonine dehydrogenase | L-Allo-threonine + NADP+ <=> L-2-Amino-3-oxobutanoate + H+ + NADPH | cytosol | 1.1.1.381 | WP_051459721.1 | -
Dihydrodipicolinate synthase | L-Aspartate 4-semialdehyde + Pyruvate => 2,3-Dihydrodipicolinate + H+ + 2 H2O | cytosol | - | WP_024297518.1 | -
Dihydrodipicolinate reductase (NADPH) | 2,3-Dihydrodipicolinate + H+ + NADPH => NADP+ + 2,3,4,5-Tetrahydrodipicolinate | cytosol | 1.3.1.26 | WP_024297079.1 | -
Tetrahydrodipicolinate succinylase | H2O + Succinyl-CoA + 2,3,4,5-Tetrahydrodipicolinate => CoA + N-Succinyl-2-L-amino-6-oxoheptanedioate | cytosol | 2.3.1.117 | WP_024299147.1 | -
Succinyldiaminopimelate transaminase | 2-Oxoglutarate + N-Succinyl-LL-2,6-diaminoheptanedioate <=> L-Glutamate + N-Succinyl-2-L-amino-6-oxoheptanedioate | cytosol | 2.6.1.17 | WP_024297852.1 or WP_024299146.1 | -
Succinyl-diaminopimelate desuccinylase | H2O + N-Succinyl-LL-2,6-diaminoheptanedioate => LL-2,6-Diaminoheptanedioate + Succinate | cytosol | 3.5.1.18 | WP_024299150.1 | -
Diaminopimelate epimerase | LL-2,6-Diaminoheptanedioate <=> Meso-2,6-Diaminoheptanedioate | cytosol | 5.1.1.7 | WP_024298554.1 | -
Diaminopimelate decarboxylase | Meso-2,6-Diaminoheptanedioate + H+ => CO2 + L-Lysine | cytosol | 4.1.1.20 | WP_024298553.1 | -
Threonine synthase | H2O + O-Phospho-L-homoserine => Phosphate + L-Threonine | cytosol | 4.2.3.1 | WP_024300002.1 | -

Genes: WP_024296624.1, WP_024297240.1, WP_051459721.1, WP_024298553.1, WP_024298554.1, WP_024297079.1, WP_024297518.1, WP_024299150.1, WP_024297852.1, WP_024299146.1, WP_024299147.1, WP_024300002.1